Organism: Medicago truncatula
Source: MapMan bin assignment (PLAZA 5.0)

Genes assigned to this bin (1):
- Medtr1g110750

MapMan bin: Protein biosynthesis > organelle machinery > plastidial ribosome > large ribosomal subunit proteome > component psRPL15
Identifier: 17.7.2.1.13
Parent bin: Protein biosynthesis > organelle machinery > plastidial ribosome > large ribosomal subunit proteome
